Propanoate degradation in Kosakonia quasisacchari

Class: Organic acid metabolism. Proteins placed by automatic annotation (unreviewed entries).

Member: aconitate hydratase (EC 4.2.1.3); 2-methylisocitrate dehydratase (EC 4.2.1.99). Genes: acnB (E0L21_07100, A0A4V2M0R5)
  citrate = D-threo-isocitrate [RHEA:10336]
  (2S,3R)-3-hydroxybutane-1,2,3-tricarboxylate = 2-methyl-cis-aconitate + H2O [RHEA:17941]
